Lipoprotein biosynthesis (N-acyl transfer) in Psychrobacter immobilis

Class: Protein modification. Proteins placed by automatic annotation (unreviewed entries).

Member: apolipoprotein N-acyltransferase (EC 2.3.1.269). Genes: lnt (C8D84_11415, A0A2V1ZKR0), lnt (C8D84_11934, A0A2V1ZN03)
  N-terminal S-1,2-diacyl-sn-glyceryl-L-cysteinyl-[lipoprotein] + a glycerophospholipid = N-acyl-S-1,2-diacyl-sn-glyceryl-L-cysteinyl-[lipoprotein] + a 2-acyl-sn-glycero-3-phospholipid + H(+) [RHEA:48228]
